Pathway: Mismatch repair - Diaphorobacter nitroreducens
KEGG pathway dpy03430
Organism: Diaphorobacter nitroreducens (Prokaryotes > Bacteria > Betaproteobacteria > Diaphorobacter)
Projected from a reference pathway through KEGG orthologs, so not all of it need apply to this organism.
Class: Genetic Information Processing > Replication and repair

DNA mismatch repair (MMR) is a highly conserved biological pathway that plays a key role in maintaining genomic stability. MMR corrects DNA mismatches generated during DNA replication, thereby preventing mutations from becoming permanent in dividing cells. MMR also suppresses homologous recombination and was recently shown to play a role in DNA damage signaling. Defects in MMR are associated with genome-wide instability, predisposition to certain types of cancer including HNPCC, resistance to certain chemotherapeutic agents, and abnormalities in meiosis and sterility in mammalian systems. The Escherichia coli MMR pathway has been extensively studied and is well characterized. In E. coli, the mismatch-activated MutS-MutL-ATP complex licenses MutH to incise the nearest unmethylated GATC sequence. UvrD and an exonuclease generate a gap. This gap is filled by pol III and DNA ligase. The GATC sites are then methylated by Dam. Several human MMR proteins have been identified based on their homology to E. coli MMR proteins. These include human homologs of MutS and MutL. Although E. coli MutS and MutL proteins are homodimers, human MutS and MutL homologs are heterodimers. The role of hemimethylated dGATC sites as a signal for strand discrimination is not conserved from E. coli to human. Human MMR is presumed to be nick-directed in vivo, and is thought to discriminate daughter and template strands using a strand-specific nick.

## Genes
BA022_09425: DNA mismatch repair protein MutS [K03555]
BA022_10320: DNA mismatch repair protein MutL [K03572]
BA022_05650: exodeoxyribonuclease I [K01141; EC 3.1.11.1]
BA022_06260: exodeoxyribonuclease VII large subunit [K03601; EC 3.1.11.6]
BA022_10025: exodeoxyribonuclease VII small subunit [K03602; EC 3.1.11.6]
BA022_18550: single-stranded-DNA-specific exonuclease RecJ [K07462; EC 3.1.-.-]
BA022_15330: single-stranded DNA-binding protein [K03111]
BA022_04075: DNA polymerase III subunit alpha [K02337; EC 2.7.7.7]
BA022_14895: DNA polymerase III subunit beta [K02338; EC 2.7.7.7]
BA022_06500: DNA polymerase III, subunit gamma and tau [K02343; EC 2.7.7.7]
BA022_16270: DNA polymerase III subunit delta [K02340; EC 2.7.7.7]
BA022_03285: DNA polymerase III subunit delta' [K02341; EC 2.7.7.7]
BA022_05880: DNA polymerase III subunit epsilon [K02342; EC 2.7.7.7]
BA022_14820: DNA polymerase III subunit epsilon [K02342; EC 2.7.7.7]
BA022_05465: DNA polymerase III subunit chi [K02339; EC 2.7.7.7]
ligA (BA022_05730): DNA ligase (NAD(+)) LigA [K01972; EC 6.5.1.2]
BA022_15980: restriction endonuclease subunit M [K06223; EC 2.1.1.72]
